Organism: Pedobacter frigidisoli. Proteins placed by automatic annotation (unreviewed entries).

Member: enoyl-[acyl-carrier-protein] reductase (NADH) (EC 1.3.1.9); trans-2-enoyl-CoA reductase (NAD(+)) (EC 1.3.1.44). Genes: fabV (EZ449_07645, A0A4R0P1T5)
  a 2,3-saturated acyl-[ACP] + NAD(+) = a (2E)-enoyl-[ACP] + NADH + H(+) [RHEA:10240]
  a 2,3-saturated acyl-CoA + NAD(+) = a (2E)-enoyl-CoA + NADH + H(+) [RHEA:18177]
Member: beta-ketoacyl-[acyl-carrier-protein] synthase III (EC 2.3.1.180). Genes: fabH (EZ449_00755, A0A4R0PA11), fabH (EZ449_00805, A0A4R0PA17)
  malonyl-[ACP] + acetyl-CoA + H(+) = 3-oxobutanoyl-[ACP] + CO2 + CoA [RHEA:12080]
Member: 3-oxoacyl-[acyl-carrier-protein] reductase (EC 1.1.1.100). Genes: fabG (EZ449_14540, A0A4R0NY89)
  a (3R)-hydroxyacyl-[ACP] + NADP(+) = a 3-oxoacyl-[ACP] + NADPH + H(+) [RHEA:17397]
Member: beta-ketoacyl-[acyl-carrier-protein] synthase I (EC 2.3.1.41); beta-ketoacyl-[acyl-carrier-protein] synthase II (EC 2.3.1.179). Genes: fabF (EZ449_20095, A0A4R0NL96), fabF (EZ449_01110, A0A4R0PCD3)
  a fatty acyl-[ACP] + malonyl-[ACP] + H(+) = a 3-oxoacyl-[ACP] + holo-[ACP] + CO2 [RHEA:22836]
  (9Z)-hexadecenoyl-[ACP] + malonyl-[ACP] + H(+) = 3-oxo-(11Z)-octadecenoyl-[ACP] + holo-[ACP] + CO2 [RHEA:55040]
Other members. Genes: accB (EZ449_00810, A0A4R0P6P8), acpP (EZ449_01115, A0A4R0PAB9)

Pathway: fatty acid biosynthesis (lipid metabolism) in Pedobacter frigidisoli.
